Clusters of the STRING functional association network
Organism: Streptomyces nodosus
Each line gives the genes, then the name.

AJE38769.1, AJE38770.1, AJE38871.1, AJE38872.1, AJE38873.1, AJE38875.1, AJE38876.1, AJE38877.1, AJE38878.1, AJE38946.1, AJE39564.1, AJE39705.1, AJE40745.1, AJE40746.1, AJE40809.1, AJE41089.1, AJE41218.1, AJE41474.1, AJE41475.1, AJE41476.1, AJE41477.1, AJE41478.1, AJE41619.1, AJE42321.1, AJE42322.1, AJE42323.1, AJE43560.1, AJE43561.1, AJE44389.1, AJE44416.1, AJE44508.1, AJE44509.1 -> Mixed, incl. UbiC transcription regulator-associated, and RmlC-like cupin domain superfamily
AJE38872.1, AJE38873.1, AJE38875.1, AJE38876.1, AJE38877.1, AJE38878.1, AJE38946.1, AJE39564.1, AJE39705.1, AJE40809.1, AJE41218.1, AJE41477.1, AJE42321.1, AJE42322.1, AJE42323.1 -> Mixed, incl. UbiC transcription regulator-associated, and Protein of unknown function DUF6104
AJE38946.1, AJE39564.1, AJE39705.1, AJE40809.1, AJE41218.1, AJE41477.1 -> UbiC transcription regulator-associated
AJE38872.1, AJE38873.1, AJE38875.1, AJE38876.1, AJE38877.1, AJE38878.1 -> Mixed, incl. Protein of unknown function DUF6104, and IclR helix-turn-helix domain
AJE38871.1, AJE40745.1, AJE40746.1, AJE41089.1, AJE41619.1, AJE43560.1, AJE43561.1, AJE44389.1, AJE44416.1, AJE44508.1, AJE44509.1 -> Mixed, incl. Acetyltransferase (GNAT) domain, and Cupin domain
AJE38871.1, AJE43560.1, AJE43561.1, AJE44389.1, AJE44508.1 -> Mixed, incl. Cupin domain, and Acetyltransferase (GNAT) domain
ruvB, ruvA, ruvC, AJE39759.1, AJE39762.1, AJE39763.1, AJE39764.1, AJE39767.1 -> Mixed, incl. Holliday junction helicase complex, and Ubiquitin-like protein transferase activity
AJE38761.1, AJE39049.1, AJE39448.1, AJE40056.1, AJE40373.1, AJE40483.1, AJE40484.1, AJE40485.1, AJE40634.1, AJE40635.1, proY, AJE42206.1, AJE43784.1 -> Mixed, incl. Amino acid permease, conserved site, and Major facilitator, sugar transporter-like
AJE38761.1, AJE39049.1, AJE40483.1, AJE40484.1, AJE40485.1, proY, AJE43784.1 -> Mixed, incl. Amino acid permease, conserved site, and Major facilitator, sugar transporter-like
AJE39448.1, AJE40056.1, AJE40373.1, AJE40634.1, AJE40635.1, AJE42206.1 -> Mixed, incl. Peptidoglycan recognition protein, and Protein-disulfide reductase activity
AJE38744.1, AJE38745.1, AJE39159.1, AJE39209.1, AJE39210.1, AJE39391.1, AJE39644.1, AJE40143.1, AJE40184.1, AJE40521.1, AJE40523.1, AJE40524.1, AJE40525.1, AJE40526.1, AJE40527.1, AJE40528.1, AJE40664.1, AJE41004.1, AJE41253.1, AJE41282.1, AJE41672.1, AJE41814.1, AJE41815.1, AJE42066.1, AJE42067.1, AJE42068.1, AJE42409.1, AJE42410.1, AJE42465.1, AJE42563.1, AJE42564.1, AJE42565.1, AJE42566.1, AJE42567.1, AJE42568.1, AJE42569.1, AJE42571.1, AJE42572.1, AJE42893.1, AJE42986.1, AJE42987.1, AJE43173.1, AJE43373.1, AJE43374.1, AJE43482.1, AJE43946.1, AJE43979.1, AJE44298.1, AJE44299.1 -> Mixed, incl. Response to tellurium ion, and Mitochondrial biogenesis AIM24
AJE39159.1, AJE39391.1, AJE40143.1, AJE40184.1, AJE40521.1, AJE40523.1, AJE40524.1, AJE40525.1, AJE40526.1, AJE40527.1, AJE40528.1, AJE40664.1, AJE41004.1, AJE41282.1, AJE41672.1, AJE42465.1, AJE42563.1, AJE42564.1, AJE42565.1, AJE42566.1, AJE42567.1, AJE42568.1, AJE42569.1, AJE42571.1, AJE42572.1, AJE42893.1, AJE43173.1, AJE43373.1, AJE43374.1, AJE43482.1, AJE43946.1, AJE43979.1, AJE44298.1, AJE44299.1 -> Mixed, incl. Response to tellurium ion, and Mitochondrial biogenesis AIM24
AJE39159.1, AJE39391.1, AJE40184.1, AJE40521.1, AJE40523.1, AJE40524.1, AJE40525.1, AJE40526.1, AJE40527.1, AJE40528.1, AJE40664.1, AJE41282.1, AJE42465.1, AJE42893.1, AJE43373.1, AJE43374.1, AJE43482.1, AJE43946.1, AJE43979.1 -> Response to tellurium ion, and TerB-like
AJE40184.1, AJE40521.1, AJE40523.1, AJE40524.1, AJE40525.1, AJE40526.1, AJE40527.1, AJE40528.1, AJE40664.1, AJE42893.1, AJE43482.1, AJE43946.1, AJE43979.1 -> Response to tellurium ion, and TerB-like
AJE40525.1, AJE40664.1, AJE42893.1, AJE43946.1, AJE43979.1 -> Response to tellurium ion
AJE40521.1, AJE40523.1, AJE40526.1, AJE40527.1, AJE40528.1 -> Citrate lyase beta subunit-like, and TerD domain
AJE40143.1, AJE41004.1, AJE41672.1, AJE42563.1, AJE42564.1, AJE42565.1, AJE42566.1, AJE42567.1, AJE42568.1, AJE42569.1, AJE42571.1, AJE42572.1, AJE43173.1, AJE44298.1, AJE44299.1 -> Mixed, incl. Mitochondrial biogenesis AIM24, and Domain of unknown function (DUF3817)
AJE42563.1, AJE42564.1, AJE42565.1, AJE42566.1, AJE42567.1, AJE42568.1, AJE42569.1 -> Mixed, incl. Mitochondrial biogenesis AIM24, and Domain of unknown function (DUF3817)
AJE40143.1, AJE41004.1, AJE41672.1, AJE42571.1, AJE43173.1 -> Mixed, incl. DNA binding domain with preference for A/T rich regions, and SCP2 sterol-binding domain superfamily
AJE38744.1, AJE38745.1, AJE39209.1, AJE39210.1, AJE39644.1, AJE41253.1, AJE41814.1, AJE41815.1, AJE42066.1, AJE42067.1, AJE42068.1, AJE42409.1, AJE42410.1, AJE42986.1, AJE42987.1 -> Mixed, incl. Bacterial PH domain, and Electron transporter, transferring electrons within the cyclic electron transport pathway of photosynthesis activity
AJE39209.1, AJE39210.1, AJE39644.1, AJE41253.1, AJE41814.1, AJE41815.1 -> Bacterial PH domain, and Electron transporter, transferring electrons within the cyclic electron transport pathway of photosynthesis activity
AJE42066.1, AJE42067.1, AJE42068.1, AJE42986.1, AJE42987.1 -> Mixed, incl. Toxin catabolic process, and Polyketide cyclase SnoaL-like
AJE38800.1, AJE38801.1, amphH, amphG, AJE39586.1, AJE39587.1, AJE39588.1, AJE39589.1, AJE39855.1, AJE39856.1, AJE39857.1, AJE39946.1, AJE39947.1, AJE40419.1, AJE40420.1, AJE40559.1, AJE40561.1, AJE40562.1, AJE40756.1, AJE40757.1, AJE40892.1, AJE40893.1, AJE41410.1, AJE41411.1, AJE41646.1, AJE41647.1, AJE41943.1, AJE41944.1, AJE41945.1, AJE42239.1, AJE42240.1, AJE42556.1, AJE42557.1, AJE43121.1, AJE43122.1, AJE43568.1, AJE43570.1, AJE43571.1, AJE43860.1, AJE43889.1, AJE43890.1, AJE43891.1, AJE43892.1, AJE43893.1, AJE43894.1, AJE44147.1, AJE44148.1, AJE44149.1, AJE44468.1, AJE44469.1, AJE44470.1, AJE44471.1, AJE44472.1, AJE44473.1, AJE44474.1, AJE44475.1 -> ABC-2 family transporter protein, and ABC transporter-like, ATP-binding domain
AJE39586.1, AJE39587.1, AJE39588.1, AJE39589.1, AJE39855.1, AJE39856.1, AJE39857.1, AJE39946.1, AJE39947.1, AJE40419.1, AJE40420.1, AJE40892.1, AJE40893.1, AJE41410.1, AJE41411.1, AJE41646.1, AJE41647.1, AJE42239.1, AJE42240.1, AJE43568.1, AJE43570.1, AJE43571.1, AJE44470.1, AJE44471.1, AJE44472.1, AJE44473.1, AJE44474.1, AJE44475.1 -> ABC-2 family transporter protein, and Daunorubicin resistance ABC transporter ATP-binding subunit DrrA
AJE39855.1, AJE39856.1, AJE39857.1, AJE39946.1, AJE39947.1, AJE40419.1, AJE40420.1, AJE40892.1, AJE40893.1, AJE41410.1, AJE41411.1, AJE41646.1, AJE41647.1, AJE42239.1, AJE42240.1, AJE43568.1, AJE43570.1, AJE43571.1 -> ABC-2 family transporter protein, and Daunorubicin resistance ABC transporter ATP-binding subunit DrrA
AJE39946.1, AJE39947.1, AJE40419.1, AJE40420.1, AJE41646.1, AJE41647.1, AJE42239.1, AJE42240.1, AJE43568.1, AJE43570.1, AJE43571.1 -> Glycoside transport, and Daunorubicin resistance ABC transporter ATP-binding subunit DrrA
AJE41646.1, AJE41647.1, AJE43568.1, AJE43570.1, AJE43571.1 -> Glycoside transport, and Domain of unknown function (DUF4162)
AJE44470.1, AJE44471.1, AJE44472.1, AJE44473.1, AJE44474.1 -> Mixed, incl. Protein serine/threonine/tyrosine kinase activity, and DoxX
AJE38800.1, AJE38801.1, amphH, amphG, AJE40559.1, AJE40561.1, AJE40562.1, AJE40756.1, AJE40757.1, AJE41943.1, AJE41944.1, AJE41945.1, AJE42556.1, AJE42557.1, AJE43121.1, AJE43122.1, AJE43860.1, AJE43889.1, AJE43890.1, AJE43891.1, AJE43892.1, AJE44147.1, AJE44148.1, AJE44149.1, AJE44468.1, AJE44469.1 -> Mixed, incl. ABC transporter transmembrane region, and ABC-2 family transporter protein
AJE38800.1, AJE38801.1, amphH, amphG, AJE40756.1, AJE40757.1, AJE41943.1, AJE41944.1, AJE41945.1, AJE42556.1, AJE42557.1, AJE43121.1, AJE43122.1, AJE43860.1, AJE44147.1, AJE44148.1, AJE44149.1, AJE44468.1, AJE44469.1 -> Mixed, incl. ABC-2 family transporter protein, and ABC transporter transmembrane region
AJE38800.1, AJE38801.1, AJE40756.1, AJE40757.1, AJE41943.1, AJE41944.1, AJE41945.1, AJE42556.1, AJE42557.1, AJE43121.1, AJE43122.1, AJE44468.1, AJE44469.1 -> Mixed, incl. ABC-2 family transporter protein, and X-Pro dipeptidyl-peptidase C-terminal non-catalytic domain
AJE38800.1, AJE38801.1, AJE42556.1, AJE42557.1, AJE43121.1, AJE43122.1, AJE44468.1, AJE44469.1 -> Mixed, incl. ABC-2 family transporter protein, and ABC-2 family transporter protein
AJE40756.1, AJE40757.1, AJE41943.1, AJE41944.1, AJE41945.1 -> ABC-2 family transporter protein, and X-Pro dipeptidyl-peptidase C-terminal non-catalytic domain
AJE39082.1, AJE39560.1, AJE39635.1, AJE39707.1, pyrD, carB, carA, AJE39725.1, pyrC, pyrB, pyrR, apt, AJE40190.1, AJE40221.1, AJE40348.1, AJE40617.1, AJE40833.1, AJE40879.1, purE, purK, AJE41057.1, AJE41367.1, purM, purF, purQ, purS, purC, purD, upp, pyrE, purA, AJE41977.1, guaB, AJE42073.1, guaA, purN, purH, AJE42173.1, AJE42174.1, add, AJE42189.1, AJE42208.1, AJE42769.1, AJE43423.1, AJE43491.1, AJE43950.1, add-2, AJE44443.1 -> Ribonucleoside monophosphate biosynthetic process, and Nucleoside phosphate catabolic process
AJE41116.1, AJE41497.1, AJE41498.1, AJE41499.1, AJE41500.1, AJE41501.1, AJE41502.1, kptA, AJE41504.1, AJE41505.1 -> Mixed, incl. Haloacid dehalogenase-like hydrolase, and ABC-2 family transporter protein
AJE41497.1, AJE41498.1, AJE41499.1, AJE41500.1, AJE41501.1 -> Mixed, incl. ABC-2 family transporter protein, and ABC-type transporter activity
AJE39082.1, AJE39560.1, AJE39635.1, AJE39707.1, pyrD, carB, carA, AJE39725.1, pyrC, pyrB, pyrR, AJE40833.1, AJE40879.1, purE, purK, AJE41057.1, purM, purF, purQ, purS, purC, purD, pyrE, purA, guaB, AJE42073.1, guaA, purN, purH, AJE43491.1, AJE44443.1 -> Ribonucleoside monophosphate biosynthetic process, and IMP dehydrogenase activity
AJE39560.1, AJE39635.1, pyrD, carB, carA, AJE39725.1, pyrC, pyrB, pyrR, AJE40833.1, purE, purK, purM, purF, purQ, purS, purC, purD, pyrE, purA, guaB, AJE42073.1, purN, purH, AJE43491.1 -> Ribonucleoside monophosphate biosynthetic process
AJE39560.1, purE, purK, purM, purF, purQ, purS, purC, purD, purA, guaB, AJE42073.1, purN, purH -> IMP metabolic process
AJE39488.1, AJE39489.1, AJE39490.1, AJE39491.1, AJE39492.1 -> Mixed, incl. ABC transporter transmembrane region
